[NiFe] hydrogenase maturation in Faecalicoccus pleomorphus

Class: Protein modification. Proteins placed by automatic annotation (unreviewed entries).

Member. Genes: hypF (NCTC11087_01612, A0A380LS38)
  C-terminal L-cysteinyl-[HypE protein] + carbamoyl phosphate + ATP + H2O = C-terminal S-carboxamide-L-cysteinyl-[HypE protein] + AMP + phosphate + diphosphate + H(+) [RHEA:55636]
